L-phenylalanine degradation in Vanessa tameamea

Class: Amino-acid degradation. Proteins placed by automatic annotation (unreviewed entries).

Sub-pathway: acetoacetate and fumarate from L-phenylalanine
Step 1 of 6: phenylalanine 4-monooxygenase (EC 1.14.16.1). Genes: LOC113404138 (A0A8B8IVV6)
  (6R)-L-erythro-5,6,7,8-tetrahydrobiopterin + L-phenylalanine + O2 = (4aS,6R)-4a-hydroxy-L-erythro-5,6,7,8-tetrahydrobiopterin + L-tyrosine [RHEA:20273]
Step 2 of 6: tyrosine transaminase (EC 2.6.1.5); aromatic-amino-acid transaminase (EC 2.6.1.57). Genes: LOC113394328 (A0A8B8HSB5)
  L-tyrosine + 2-oxoglutarate = 3-(4-hydroxyphenyl)pyruvate + L-glutamate [RHEA:15093]
Step 5 of 6: maleylacetoacetate isomerase (EC 5.2.1.2). Genes: LOC113392482 (A0A8B8HMJ6)
  4-maleylacetoacetate = 4-fumarylacetoacetate [RHEA:14817]
Step 5 of 6: maleylacetoacetate isomerase (EC 5.2.1.2); glutathione transferase (EC 2.5.1.18). Genes: LOC113397048 (A0A8B8I1V4)
  4-maleylacetoacetate = 4-fumarylacetoacetate [RHEA:14817]
  RX + glutathione = an S-substituted glutathione + a halide anion + H(+) [RHEA:16437]
Step 6 of 6: fumarylacetoacetase (EC 3.7.1.2). Genes: LOC113400387 (A0A8B8II53)
  4-fumarylacetoacetate + H2O = acetoacetate + fumarate + H(+) [RHEA:10244]

Not placed at a step:
Other members. Genes: LOC113400568 (A0A8B8IFZ6)
